L-arginine biosynthesis in Sulfurimonas denitrificans DSM 1251

Class: Amino-acid biosynthesis. Proteins placed by automatic annotation (unreviewed entries).

Sub-pathway: N(2)-acetyl-L-ornithine from L-glutamate
Step 1 of 4: amino-acid N-acetyltransferase (EC 2.3.1.1); glutamate N-acetyltransferase (EC 2.3.1.35). Genes: argJ (Suden_1600, Q30Q54)
  L-glutamate + acetyl-CoA = N-acetyl-L-glutamate + CoA + H(+) [RHEA:24292]
  N(2)-acetyl-L-ornithine + L-glutamate = N-acetyl-L-glutamate + L-ornithine [RHEA:15349]

Sub-pathway: carbamoyl phosphate from bicarbonate
Step 1 of 1: carbamoyl-phosphate synthase (glutamine-hydrolyzing) (EC 6.3.5.5). Genes: carA (Suden_0080, Q30UH0)
  hydrogencarbonate + L-glutamine + 2 ATP + H2O = carbamoyl phosphate + L-glutamate + 2 ADP + phosphate + 2 H(+) [RHEA:18633]
  L-glutamine + H2O = L-glutamate + NH4(+) [RHEA:15889]
Step 1 of 1: carbamoyl-phosphate synthase (glutamine-hydrolyzing) (EC 6.3.5.5); carbamoyl-phosphate synthase (ammonia) (EC 6.3.4.16). Genes: carB (Suden_1467, Q30QI7)
  hydrogencarbonate + L-glutamine + 2 ATP + H2O = carbamoyl phosphate + L-glutamate + 2 ADP + phosphate + 2 H(+) [RHEA:18633]
  hydrogencarbonate + NH4(+) + 2 ATP = carbamoyl phosphate + 2 ADP + phosphate + 2 H(+) [RHEA:18029]
